Pathway: Pyruvate metabolism - Trichoplax adhaerens (placozoan)
KEGG pathway tad00620
Organism: Trichoplax adhaerens (placozoan) (Eukaryotes > Animals > other Eumetazoa > Placozoans)
Genes are placed on KEGG's reference pathway by orthology. The organism may not use every step.
Class: Metabolism > Carbohydrate metabolism

Pyruvate oxidation, pyruvate => acetyl-CoA (module M00307, complete in this genome):
1. Pyruvate + Thiamin diphosphate => 2-(alpha-Hydroxyethyl)thiamine diphosphate. Pyruvate + Thiamin diphosphate <=> 2-(alpha-Hydroxyethyl)thiamine diphosphate + CO2 (R00014, EC 1.2.4.1). Catalysed by pyruvate dehydrogenase E1 component subunit alpha: TRIADDRAFT_63947; pyruvate dehydrogenase E1 component subunit beta: TRIADDRAFT_37016.
2. 2-(alpha-Hydroxyethyl)thiamine diphosphate + Enzyme N6-(lipoyl)lysine <=> [Dihydrolipoyllysine-residue acetyltransferase] S-acetyldihydrolipoyllysine + Thiamin diphosphate (R03270, EC 1.2.4.1). Catalysed by pyruvate dehydrogenase E1 component subunit alpha: TRIADDRAFT_63947; pyruvate dehydrogenase E1 component subunit beta: TRIADDRAFT_37016.
3. [Dihydrolipoyllysine-residue acetyltransferase] S-acetyldihydrolipoyllysine <=> Acetyl-CoA + Enzyme N6-(dihydrolipoyl)lysine. Acetyl-CoA + Enzyme N6-(dihydrolipoyl)lysine <=> CoA + [Dihydrolipoyllysine-residue acetyltransferase] S-acetyldihydrolipoyllysine (R02569, EC 2.3.1.12). Catalysed by pyruvate dehydrogenase E2 component (dihydrolipoyllysine-residue acetyltransferase): TRIADDRAFT_50632.
* Alternative to steps 1-3: Pyruvate => Acetyl-CoA. Pyruvate + CoA + NAD+ <=> Acetyl-CoA + CO2 + NADH + H+ (R00209, EC 1.2.1.104). Catalysed by pyruvate dehydrogenase E1 component subunit alpha: TRIADDRAFT_63947; pyruvate dehydrogenase E1 component subunit beta: TRIADDRAFT_37016; dihydrolipoyl dehydrogenase: TRIADDRAFT_63944; pyruvate dehydrogenase E2 component (dihydrolipoyllysine-residue acetyltransferase): TRIADDRAFT_50632.
4. Enzyme N6-(dihydrolipoyl)lysine <=> Enzyme N6-(lipoyl)lysine. Enzyme N6-(dihydrolipoyl)lysine + NAD+ <=> Enzyme N6-(lipoyl)lysine + NADH + H+ (R07618, EC 1.8.1.4). Catalysed by dihydrolipoyl dehydrogenase: TRIADDRAFT_63944.

Further reactions:
* (S)-Malate <=> Pyruvate + CO2. (S)-Malate + NADP+ <=> Pyruvate + CO2 + NADPH + H+ (R00216, EC 1.1.1.40). Catalysed by malate dehydrogenase (oxaloacetate-decarboxylating)(NADP+): TRIADDRAFT_50795.
* Oxaloacetate <=> (S)-Malate. (S)-Malate + NAD+ <=> Oxaloacetate + NADH + H+ (R00342, EC 1.1.1.37). Catalysed by malate dehydrogenase: TRIADDRAFT_63987.
* Phosphoenolpyruvate => Pyruvate. ATP + Pyruvate <=> ADP + Phosphoenolpyruvate (R00200, EC 2.7.1.40). Catalysed by pyruvate kinase: TRIADDRAFT_35480.
* Acetate <=> Acetyl adenylate. ATP + Acetate <=> Diphosphate + Acetyl adenylate (R00316, EC 6.2.1.1). Catalysed by acetyl-CoA synthetase: TRIADDRAFT_27464.
* Acetyl adenylate <=> Acetyl-CoA. Acetyl adenylate + CoA <=> AMP + Acetyl-CoA (R00236, EC 6.2.1.1). Catalysed by acetyl-CoA synthetase: TRIADDRAFT_27464.
* Acetyl-CoA => Acetoacetyl-CoA. 2 Acetyl-CoA <=> CoA + Acetoacetyl-CoA (R00238, EC 2.3.1.9). Catalysed by acetyl-CoA C-acetyltransferase: TRIADDRAFT_60963.
* Pyruvate => Oxaloacetate. ATP + Pyruvate + HCO3- <=> ADP + Orthophosphate + Oxaloacetate (R00344, EC 6.4.1.1). Catalysed by pyruvate carboxylase: TRIADDRAFT_30016.
* Acetyl-CoA => Malonyl-CoA. ATP + Acetyl-CoA + HCO3- <=> ADP + Orthophosphate + Malonyl-CoA (R00742, EC 6.4.1.2). Catalysed by acetyl-CoA carboxylase / biotin carboxylase 1: TRIADDRAFT_22916.
* (R)-Lactate => Pyruvate. (R)-Lactate + 2 Ferricytochrome c <=> Pyruvate + 2 Ferrocytochrome c + 2 H+ (R00197, EC 1.1.2.4). Catalysed by D-lactate dehydrogenase (cytochrome): TRIADDRAFT_51388.
* Phosphoenolpyruvate => Pyruvate. Nucleoside triphosphate + Pyruvate <=> NDP + Phosphoenolpyruvate (R02320, EC 2.7.1.40). Catalysed by pyruvate kinase: TRIADDRAFT_35480.
* Oxaloacetate <=> Phosphoenolpyruvate. GTP + Oxaloacetate <=> GDP + Phosphoenolpyruvate + CO2 (R00431, EC 4.1.1.32). Catalysed by phosphoenolpyruvate carboxykinase (GTP): TRIADDRAFT_49773.
* Oxaloacetate <=> Phosphoenolpyruvate. ITP + Oxaloacetate <=> IDP + Phosphoenolpyruvate + CO2 (R00726, EC 4.1.1.32). Catalysed by phosphoenolpyruvate carboxykinase (GTP): TRIADDRAFT_49773.
* (S)-Malate <=> Fumarate. (S)-Malate <=> Fumarate + H2O (R01082, EC 4.2.1.2). Catalysed by fumarate hydratase, class I: TRIADDRAFT_50429; fumarate hydratase, class II: TRIADDRAFT_61292.
* Ethanol <=> Acetaldehyde. Ethanol + NADP+ <=> Acetaldehyde + NADPH + H+ (R00746, EC 1.1.1.2). Catalysed by alcohol dehydrogenase (NADP+): TRIADDRAFT_29280, TRIADDRAFT_34823, TRIADDRAFT_50776.
* Acetaldehyde <=> Acetate. Acetaldehyde + NAD+ + H2O <=> Acetate + NADH + H+ (R00710, EC 1.2.1.3). Catalysed by aldehyde dehydrogenase (NAD+): TRIADDRAFT_23891, TRIADDRAFT_37388, TRIADDRAFT_59449, TRIADDRAFT_62530; aldehyde dehydrogenase family 9 member A1: TRIADDRAFT_21102; aldehyde dehydrogenase family 7 member A1: TRIADDRAFT_35608.
* Ethanol <=> Acetaldehyde. Ethanol + NAD+ <=> Acetaldehyde + NADH + H+ (R00754, EC 1.1.1.1). Catalysed by S-(hydroxymethyl)glutathione dehydrogenase / alcohol dehydrogenase: TRIADDRAFT_55892; alcohol dehydrogenase, propanol-preferring: TRIADDRAFT_29716.
* (R)-S-Lactoylglutathione => (R)-Lactate. (R)-S-Lactoylglutathione + H2O <=> Glutathione + (R)-Lactate (R01736, EC 3.1.2.6). Catalysed by hydroxyacylglutathione hydrolase: TRIADDRAFT_20939.
* (R)-Lactaldehyde <=> Methylglyoxal. (R)-Lactaldehyde + NAD+ <=> Methylglyoxal + NADH + H+ (R02527, EC 1.1.1.79). Catalysed by glyoxylate/hydroxypyruvate reductase: TRIADDRAFT_18802, TRIADDRAFT_19940, TRIADDRAFT_63420.
* (R)-S-Lactoylglutathione <=> Methylglyoxal. (R)-S-Lactoylglutathione <=> Glutathione + Methylglyoxal (R02530, EC 4.4.1.5). Catalysed by lactoylglutathione lyase: TRIADDRAFT_63308.

Other genes on the map:
* TRIADDRAFT_61347: hypothetical protein [K13997]

Modules complete in this genome:
* Pyruvate oxidation, pyruvate => acetyl-CoA (M00307)
